Organism: Sorghum bicolor
Source: MapMan bin assignment (PLAZA 5.0)

Genes assigned to this bin (3):
- LOC8057164 (cytochrome P450 84A1)
- LOC8065856 (cytochrome P450 84A1)
- LOC8086393 (cytochrome P450 84A1)

MapMan bin: Cell wall organisation > lignin > monolignol biosynthesis > ferulate 5-hydroxylase (F5H)
Identifier: 21.6.1.6
Parent bin: Cell wall organisation > lignin > monolignol biosynthesis
